A KEGG organism pathway
Organism: Moorella thermoacetica ATCC 39073 (Prokaryotes > Bacteria > Clostridia > Neomoorella)
The steps and any description are KEGG's general ones. This genome's genes are matched to them by orthology.

Genes:
  Moth_0081: transcription-repair coupling factor [K03723; EC 5.6.2.4]
  Moth_0255: Excinuclease ABC subunit [K03701]
  Moth_0251: Excinuclease ABC subunit [K03702]
  Moth_0256: Excinuclease ABC subunit [K03703]

This pathway is Nucleotide excision repair - Moorella thermoacetica ATCC 39073.
KEGG pathway mta03420
Class: Genetic Information Processing > Replication and repair

Nucleotide excision repair (NER) is a mechanism to recognize and repair bulky DNA damage caused by compounds, environmental carcinogens, and exposure to UV-light. In humans hereditary defects in the NER pathway are linked to at least three diseases: xeroderma pigmentosum (XP), Cockayne syndrome (CS), and trichothiodystrophy (TTD). The repair of damaged DNA involves at least 30 polypeptides within two different sub-pathways of NER known as transcription-coupled repair (TCR-NER) and global genome repair (GGR-NER). TCR refers to the expedited repair of lesions located in the actively transcribed strand of genes by RNA polymerase II (RNAP II). In GGR-NER the first step of damage recognition involves XPC-hHR23B complex together with XPE complex (in prokaryotes, uvrAB complex). The following steps of GGR-NER and TCR-NER are similar.
